Mismatch repair - Deinococcus ficus
KEGG pathway dfc03430
Organism: Deinococcus ficus (Prokaryotes > Bacteria > Deinococcota > Deinococcus)
Genes are placed on KEGG's reference pathway by orthology. The organism may not use every step.
Class: Genetic Information Processing > Replication and repair

DNA mismatch repair (MMR) is a highly conserved biological pathway that plays a key role in maintaining genomic stability. MMR corrects DNA mismatches generated during DNA replication, thereby preventing mutations from becoming permanent in dividing cells. MMR also suppresses homologous recombination and was recently shown to play a role in DNA damage signaling. Defects in MMR are associated with genome-wide instability, predisposition to certain types of cancer including HNPCC, resistance to certain chemotherapeutic agents, and abnormalities in meiosis and sterility in mammalian systems. The Escherichia coli MMR pathway has been extensively studied and is well characterized. In E. coli, the mismatch-activated MutS-MutL-ATP complex licenses MutH to incise the nearest unmethylated GATC sequence. UvrD and an exonuclease generate a gap. This gap is filled by pol III and DNA ligase. The GATC sites are then methylated by Dam. Several human MMR proteins have been identified based on their homology to E. coli MMR proteins. These include human homologs of MutS and MutL. Although E. coli MutS and MutL proteins are homodimers, human MutS and MutL homologs are heterodimers. The role of hemimethylated dGATC sites as a signal for strand discrimination is not conserved from E. coli to human. Human MMR is presumed to be nick-directed in vivo, and is thought to discriminate daughter and template strands using a strand-specific nick.

Genes:
- DFI_08485: DNA mismatch repair protein MutS [K03555]
- DFI_13275: endonuclease MutS2 [K07456]
- DFI_08460: DNA mismatch repair protein MutL [K03572]
- DFI_05295: AAA family ATPase [K03657; EC 5.6.2.4]
- DFI_19195: hypothetical protein [K03657; EC 5.6.2.4]
- DFI_13575: exodeoxyribonuclease VII large subunit [K03601; EC 3.1.11.6]
- DFI_11065: exodeoxyribonuclease VII small subunit [K03602; EC 3.1.11.6]
- DFI_05645: single-stranded-DNA-specific exonuclease RecJ [K07462; EC 3.1.-.-]
- DFI_00060: single-stranded DNA-binding protein [K03111]
- DFI_19130: hypothetical protein [K03111]
- DFI_19175: hypothetical protein [K03111]
- DFI_19205: hypothetical protein [K03111]
- DFI_00985: DNA polymerase III subunit alpha [K02337; EC 2.7.7.7]
- DFI_00010: DNA polymerase III subunit beta [K02338; EC 2.7.7.7]
- DFI_19395: DNA polymerase III subunit beta [K02338; EC 2.7.7.7]
- DFI_12645: hypothetical protein [K02343; EC 2.7.7.7]
- DFI_07260: DNA polymerase III subunit delta [K02340; EC 2.7.7.7]
- DFI_01215: DNA polymerase III [K02341; EC 2.7.7.7]
- DFI_03530: DNA polymerase III subunit epsilon [K02342; EC 2.7.7.7]
- DFI_10765: DNA polymerase III subunit epsilon [K02342; EC 2.7.7.7]
- DFI_09050: DNA ligase (NAD(+)) LigA [K01972; EC 6.5.1.2]
- DFI_19715: NAD-dependent DNA ligase LigA [K01972; EC 6.5.1.2]
